Organism: Physcomitrium patens
Source: MapMan bin assignment (MapMan store resource 542)

Polypeptide (3):
pp3c6_7200v3.1, pp3c3_15280v3.1, pp3c25_4180v3.1

Receptor (4):
pp3c20_16970v3.1, pp3c20_17290v3.1, pp3c9_10640v3.1, pp3c9_10730v3.1

Receptor CrRLK1L chaperone (6):
pp3c4_4140v3.1, pp3c22_17590v3.1, pp3c4_4130v3.1, pp3c19_14210v3.1, pp3c12_13830v3.1, pp3c8_1150v3.1

MapMan bin: Phytohormone action > signalling peptides > CRP (cysteine-rich-peptide) category > RALF/RALFL-peptide activity
Identifier: 11.10.2.4
Parent bin: Phytohormone action > signalling peptides > CRP (cysteine-rich-peptide) category
Child terms with annotated genes: Phytohormone action > signalling peptides > CRP (cysteine-rich-peptide) category > RALF/RALFL-peptide activity > RALF/RALFL-precursor polypeptide (3); Phytohormone action > signalling peptides > CRP (cysteine-rich-peptide) category > RALF/RALFL-peptide activity > RALF-peptide receptor (CrRLK1L) (4); Phytohormone action > signalling peptides > CRP (cysteine-rich-peptide) category > RALF/RALFL-peptide activity > receptor CrRLK1L chaperone (LLG) (6)
